Sevir.2G437800 targets (part 2 of 2)
Setaria viridis, PlantRegMap

Method: promoter motif matches that lie in conserved elements or pass the FunTFBS conservation filter

Targets with a motif in a conserved element, continued:
Sevir.3G214700, Sevir.3G215800, Sevir.3G230800, Sevir.3G231900, Sevir.3G237700, Sevir.3G242900, Sevir.3G243900, Sevir.3G244500, Sevir.3G245100, Sevir.3G248800, Sevir.3G256700, Sevir.3G261300, Sevir.3G264200, Sevir.3G265500, Sevir.3G265600, Sevir.3G269600, Sevir.3G271900, Sevir.3G276500, Sevir.3G283500, Sevir.3G283900, Sevir.3G284100, Sevir.3G285000, Sevir.3G290000, Sevir.3G297400, Sevir.3G299700,
Sevir.3G306000, Sevir.3G309600, Sevir.3G310400, Sevir.3G316400, Sevir.3G327800, Sevir.3G333500, Sevir.3G336000, Sevir.3G339800, Sevir.3G341100, Sevir.3G342100, Sevir.3G344000, Sevir.3G344100, Sevir.3G347000, Sevir.3G348900, Sevir.3G349000, Sevir.3G358800, Sevir.3G358900, Sevir.3G359300, Sevir.3G359500, Sevir.3G361300, Sevir.3G365500, Sevir.3G365600, Sevir.3G366500, Sevir.3G368300, Sevir.3G373600,
Sevir.3G373700, Sevir.3G374100, Sevir.3G374400, Sevir.3G374600, Sevir.3G376500, Sevir.3G378700, Sevir.3G383100, Sevir.3G387800, Sevir.3G389600, Sevir.3G390200, Sevir.3G392100, Sevir.3G392300, Sevir.3G397500, Sevir.3G402600, Sevir.3G405600, Sevir.3G405900, Sevir.3G410700, Sevir.3G415100, Sevir.3G421000, Sevir.3G422200, Sevir.3G425700, Sevir.4G001100, Sevir.4G002500, Sevir.4G007000, Sevir.4G013700,
Sevir.4G017700, Sevir.4G018000, Sevir.4G018200, Sevir.4G018600, Sevir.4G018700, Sevir.4G019000, Sevir.4G019100, Sevir.4G022800, Sevir.4G025900, Sevir.4G037100, Sevir.4G037200, Sevir.4G039800, Sevir.4G040400, Sevir.4G040600, Sevir.4G040700, Sevir.4G045400, Sevir.4G048600, Sevir.4G052500, Sevir.4G055400, Sevir.4G055800, Sevir.4G056000, Sevir.4G057200, Sevir.4G064500, Sevir.4G068700, Sevir.4G081100,
Sevir.4G081600, Sevir.4G087000, Sevir.4G091700, Sevir.4G091800, Sevir.4G094100, Sevir.4G096400, Sevir.4G105600, Sevir.4G106400, Sevir.4G125400, Sevir.4G130000, Sevir.4G136200, Sevir.4G136300, Sevir.4G146100, Sevir.4G147200, Sevir.4G150200, Sevir.4G150400, Sevir.4G154400, Sevir.4G155300, Sevir.4G155700, Sevir.4G158100, Sevir.4G164300, Sevir.4G172100, Sevir.4G176800, Sevir.4G198400, Sevir.4G201500,
Sevir.4G207100, Sevir.4G209800, Sevir.4G210700, Sevir.4G213400, Sevir.4G216300, Sevir.4G219800, Sevir.4G221600, Sevir.4G224900, Sevir.4G226400, Sevir.4G226500, Sevir.4G232700, Sevir.4G233500, Sevir.4G234700, Sevir.4G236800, Sevir.4G237100, Sevir.4G237600, Sevir.4G237800, Sevir.4G242400, Sevir.4G250100, Sevir.4G254500, Sevir.4G254900, Sevir.4G255200, Sevir.4G255800, Sevir.4G261400, Sevir.4G265000,
Sevir.4G267900, Sevir.4G269200, Sevir.4G270500, Sevir.4G273100, Sevir.4G273200, Sevir.4G275000, Sevir.4G275200, Sevir.4G283300, Sevir.4G286500, Sevir.4G289100, Sevir.4G290300, Sevir.4G290600, Sevir.4G294200, Sevir.4G295900, Sevir.4G296800, Sevir.4G297200, Sevir.5G003300, Sevir.5G010500, Sevir.5G011900, Sevir.5G017000, Sevir.5G017500, Sevir.5G019000, Sevir.5G026400, Sevir.5G026800, Sevir.5G028200,
Sevir.5G035000, Sevir.5G035100, Sevir.5G036800, Sevir.5G040500, Sevir.5G042400, Sevir.5G043300, Sevir.5G043400, Sevir.5G044700, Sevir.5G045700, Sevir.5G049700, Sevir.5G051000, Sevir.5G052100, Sevir.5G054700, Sevir.5G056500, Sevir.5G057300, Sevir.5G058300, Sevir.5G058500, Sevir.5G061100, Sevir.5G062200, Sevir.5G064000, Sevir.5G064700, Sevir.5G066800, Sevir.5G067000, Sevir.5G067800, Sevir.5G068700,
Sevir.5G070000, Sevir.5G070100, Sevir.5G071300, Sevir.5G074000, Sevir.5G084300, Sevir.5G087600, Sevir.5G090400, Sevir.5G091600, Sevir.5G094800, Sevir.5G095200, Sevir.5G095300, Sevir.5G095700, Sevir.5G095800, Sevir.5G098100, Sevir.5G102300, Sevir.5G102400, Sevir.5G102600, Sevir.5G103000, Sevir.5G104100, Sevir.5G107800, Sevir.5G108400, Sevir.5G113000, Sevir.5G114300, Sevir.5G114500, Sevir.5G116800,
Sevir.5G118000, Sevir.5G119000, Sevir.5G119200, Sevir.5G119400, Sevir.5G121500, Sevir.5G122700, Sevir.5G122800, Sevir.5G126400, Sevir.5G126500, Sevir.5G127800, Sevir.5G130000, Sevir.5G130200, Sevir.5G130400, Sevir.5G134300, Sevir.5G134900, Sevir.5G135000, Sevir.5G135100, Sevir.5G139700, Sevir.5G139800, Sevir.5G139900, Sevir.5G143000, Sevir.5G144800, Sevir.5G146700, Sevir.5G151100, Sevir.5G153300,
Sevir.5G155200, Sevir.5G155300, Sevir.5G163800, Sevir.5G164800, Sevir.5G165500, Sevir.5G176900, Sevir.5G185800, Sevir.5G186300, Sevir.5G187500, Sevir.5G188100, Sevir.5G189000, Sevir.5G191100, Sevir.5G194300, Sevir.5G195500, Sevir.5G197600, Sevir.5G198100, Sevir.5G207000, Sevir.5G213200, Sevir.5G214200, Sevir.5G214800, Sevir.5G216100, Sevir.5G216500, Sevir.5G217900, Sevir.5G218400, Sevir.5G219400,
Sevir.5G226900, Sevir.5G228400, Sevir.5G228500, Sevir.5G229300, Sevir.5G236100, Sevir.5G236600, Sevir.5G240000, Sevir.5G240100, Sevir.5G248500, Sevir.5G249400, Sevir.5G252200, Sevir.5G253800, Sevir.5G255300, Sevir.5G256200, Sevir.5G256700, Sevir.5G262500, Sevir.5G264200, Sevir.5G265500, Sevir.5G265900, Sevir.5G266200, Sevir.5G266900, Sevir.5G270900, Sevir.5G271400, Sevir.5G272400, Sevir.5G275000,
Sevir.5G276300, Sevir.5G279800, Sevir.5G281600, Sevir.5G281700, Sevir.5G282500, Sevir.5G282700, Sevir.5G283600, Sevir.5G284300, Sevir.5G285700, Sevir.5G297100, Sevir.5G298900, Sevir.5G302200, Sevir.5G304800, Sevir.5G307200, Sevir.5G308700, Sevir.5G309700, Sevir.5G309800, Sevir.5G311900, Sevir.5G317100, Sevir.5G317300, Sevir.5G322400, Sevir.5G323500, Sevir.5G323900, Sevir.5G324000, Sevir.5G324400,
Sevir.5G325200, Sevir.5G326600, Sevir.5G331500, Sevir.5G332500, Sevir.5G333000, Sevir.5G334100, Sevir.5G334900, Sevir.5G340300, Sevir.5G340900, Sevir.5G341300, Sevir.5G341400, Sevir.5G342800, Sevir.5G345900, Sevir.5G346300, Sevir.5G351100, Sevir.5G352700, Sevir.5G353200, Sevir.5G354100, Sevir.5G354500, Sevir.5G356800, Sevir.5G357300, Sevir.5G358000, Sevir.5G359100, Sevir.5G359800, Sevir.5G360800,
Sevir.5G360900, Sevir.5G365600, Sevir.5G368100, Sevir.5G370500, Sevir.5G372900, Sevir.5G373200, Sevir.5G373300, Sevir.5G375700, Sevir.5G380500, Sevir.5G389900, Sevir.5G394000, Sevir.5G396200, Sevir.5G396300, Sevir.5G399300, Sevir.5G399700, Sevir.5G400600, Sevir.5G401000, Sevir.5G401100, Sevir.5G401900, Sevir.5G407100, Sevir.5G407600, Sevir.5G408300, Sevir.5G411400, Sevir.5G413700, Sevir.5G418500,
Sevir.5G419700, Sevir.5G422400, Sevir.5G427100, Sevir.5G427900, Sevir.5G429800, Sevir.5G430100, Sevir.5G430800, Sevir.5G431200, Sevir.5G431600, Sevir.5G433000, Sevir.5G433200, Sevir.5G434000, Sevir.5G446800, Sevir.5G450300, Sevir.5G453700, Sevir.5G454200, Sevir.5G455000, Sevir.5G460000, Sevir.5G460100, Sevir.5G460300, Sevir.5G461400, Sevir.5G462000, Sevir.5G467500, Sevir.5G471400, Sevir.5G472800,
Sevir.5G475300, Sevir.5G475900, Sevir.6G002200, Sevir.6G002300, Sevir.6G002400, Sevir.6G002900, Sevir.6G004800, Sevir.6G010100, Sevir.6G010500, Sevir.6G010600, Sevir.6G011700, Sevir.6G022900, Sevir.6G023400, Sevir.6G024700, Sevir.6G025800, Sevir.6G026300, Sevir.6G028500, Sevir.6G028900, Sevir.6G033400, Sevir.6G035200, Sevir.6G035300, Sevir.6G039300, Sevir.6G044700, Sevir.6G044800, Sevir.6G049300,
Sevir.6G056000, Sevir.6G057400, Sevir.6G057500, Sevir.6G060400, Sevir.6G060500, Sevir.6G060600, Sevir.6G060700, Sevir.6G063700, Sevir.6G064200, Sevir.6G064300, Sevir.6G065500, Sevir.6G068300, Sevir.6G071800, Sevir.6G074000, Sevir.6G074800, Sevir.6G076400, Sevir.6G076600, Sevir.6G081800, Sevir.6G083400, Sevir.6G084100, Sevir.6G084200, Sevir.6G092700, Sevir.6G102900, Sevir.6G103300, Sevir.6G103400,
Sevir.6G107500, Sevir.6G110200, Sevir.6G115100, Sevir.6G118900, Sevir.6G134200, Sevir.6G136600, Sevir.6G139100, Sevir.6G143400, Sevir.6G146200, Sevir.6G150600, Sevir.6G151000, Sevir.6G152700, Sevir.6G159200, Sevir.6G162700, Sevir.6G162800, Sevir.6G166100, Sevir.6G166400, Sevir.6G167000, Sevir.6G168200, Sevir.6G171000, Sevir.6G175300, Sevir.6G177100, Sevir.6G180900, Sevir.6G185300, Sevir.6G187000,
Sevir.6G191000, Sevir.6G194000, Sevir.6G214100, Sevir.6G214200, Sevir.6G218900, Sevir.6G229300, Sevir.6G231100, Sevir.6G232100, Sevir.6G232800, Sevir.6G247200, Sevir.6G254200, Sevir.6G255100, Sevir.6G255700, Sevir.6G260100, Sevir.7G010000, Sevir.7G015500, Sevir.7G030000, Sevir.7G030100, Sevir.7G033500, Sevir.7G038000, Sevir.7G041400, Sevir.7G045000, Sevir.7G057900, Sevir.7G070500, Sevir.7G077000,
Sevir.7G081600, Sevir.7G085500, Sevir.7G085800, Sevir.7G093700, Sevir.7G094000, Sevir.7G094600, Sevir.7G106900, Sevir.7G109000, Sevir.7G109100, Sevir.7G112100, Sevir.7G112700, Sevir.7G115800, Sevir.7G115900, Sevir.7G119800, Sevir.7G121300, Sevir.7G123800, Sevir.7G124200, Sevir.7G125500, Sevir.7G129500, Sevir.7G130100, Sevir.7G134300, Sevir.7G141400, Sevir.7G141500, Sevir.7G144700, Sevir.7G145600,
Sevir.7G152400, Sevir.7G152500, Sevir.7G157000, Sevir.7G159300, Sevir.7G160100, Sevir.7G164400, Sevir.7G165500, Sevir.7G169600, Sevir.7G170800, Sevir.7G187000, Sevir.7G187300, Sevir.7G195200, Sevir.7G198400, Sevir.7G198500, Sevir.7G209300, Sevir.7G213200, Sevir.7G214300, Sevir.7G215600, Sevir.7G218100, Sevir.7G220700, Sevir.7G226200, Sevir.7G226700, Sevir.7G231300, Sevir.7G231800, Sevir.7G232900,
Sevir.7G233000, Sevir.7G233900, Sevir.7G234000, Sevir.7G235100, Sevir.7G236700, Sevir.7G238100, Sevir.7G241000, Sevir.7G244100, Sevir.7G244800, Sevir.7G245600, Sevir.7G245800, Sevir.7G246100, Sevir.7G255400, Sevir.7G256300, Sevir.7G258900, Sevir.7G264800, Sevir.7G265000, Sevir.7G265500, Sevir.7G265600, Sevir.7G270300, Sevir.7G273800, Sevir.7G275900, Sevir.7G278500, Sevir.7G279700, Sevir.7G283800,
Sevir.7G284300, Sevir.7G286000, Sevir.7G287300, Sevir.7G290500, Sevir.7G293800, Sevir.7G295000, Sevir.7G301900, Sevir.7G304200, Sevir.7G307600, Sevir.7G309200, Sevir.7G309300, Sevir.7G316800, Sevir.7G317700, Sevir.7G318700, Sevir.7G319500, Sevir.7G320600, Sevir.7G323200, Sevir.7G323300, Sevir.7G323500, Sevir.7G325500, Sevir.7G332300, Sevir.7G332700, Sevir.7G333000, Sevir.7G334400, Sevir.7G336000,
Sevir.7G338300, Sevir.7G338900, Sevir.8G005700, Sevir.8G005800, Sevir.8G006000, Sevir.8G007100, Sevir.8G009500, Sevir.8G015800, Sevir.8G019700, Sevir.8G020700, Sevir.8G024200, Sevir.8G026000, Sevir.8G028700, Sevir.8G029100, Sevir.8G032000, Sevir.8G033900, Sevir.8G034000, Sevir.8G035800, Sevir.8G045300, Sevir.8G050100, Sevir.8G050600, Sevir.8G051300, Sevir.8G054600, Sevir.8G055100, Sevir.8G055200,
Sevir.8G062400, Sevir.8G068100, Sevir.8G082000, Sevir.8G083100, Sevir.8G083600, Sevir.8G085600, Sevir.8G097600, Sevir.8G107200, Sevir.8G107800, Sevir.8G118900, Sevir.8G127400, Sevir.8G128700, Sevir.8G132700, Sevir.8G148400, Sevir.8G150000, Sevir.8G154700, Sevir.8G156500, Sevir.8G156900, Sevir.8G169100, Sevir.8G172300, Sevir.8G173600, Sevir.8G174200, Sevir.8G175400, Sevir.8G178000, Sevir.8G180100,
Sevir.8G180200, Sevir.8G192300, Sevir.8G207800, Sevir.8G227200, Sevir.8G229700, Sevir.8G230900, Sevir.8G234100, Sevir.8G239700, Sevir.8G241300, Sevir.8G242900, Sevir.8G260300, Sevir.8G263000, Sevir.9G004000, Sevir.9G005700, Sevir.9G006800, Sevir.9G008000, Sevir.9G009200, Sevir.9G009300, Sevir.9G010400, Sevir.9G012300, Sevir.9G014400, Sevir.9G015900, Sevir.9G016900, Sevir.9G017400, Sevir.9G018700,
Sevir.9G019000, Sevir.9G019100, Sevir.9G020400, Sevir.9G025700, Sevir.9G027500, Sevir.9G027800, Sevir.9G028200, Sevir.9G028300, Sevir.9G029000, Sevir.9G030900, Sevir.9G034900, Sevir.9G035800, Sevir.9G038300, Sevir.9G040100, Sevir.9G040200, Sevir.9G040700, Sevir.9G044700, Sevir.9G046600, Sevir.9G049200, Sevir.9G050000, Sevir.9G050200, Sevir.9G051200, Sevir.9G054000, Sevir.9G057200, Sevir.9G057500,
Sevir.9G059000, Sevir.9G061700, Sevir.9G062700, Sevir.9G062900, Sevir.9G064100, Sevir.9G064200, Sevir.9G066000, Sevir.9G067000, Sevir.9G068100, Sevir.9G071400, Sevir.9G071500, Sevir.9G073100, Sevir.9G074900, Sevir.9G076800, Sevir.9G080500, Sevir.9G087100, Sevir.9G090300, Sevir.9G090400, Sevir.9G090500, Sevir.9G092100, Sevir.9G095500, Sevir.9G096000, Sevir.9G097800, Sevir.9G098400, Sevir.9G098500,
Sevir.9G098700, Sevir.9G098800, Sevir.9G098900, Sevir.9G099200, Sevir.9G100700, Sevir.9G101000, Sevir.9G105300, Sevir.9G108700, Sevir.9G109100, Sevir.9G110600, Sevir.9G116100, Sevir.9G117900, Sevir.9G120300, Sevir.9G124400, Sevir.9G124500, Sevir.9G125200, Sevir.9G127100, Sevir.9G127200, Sevir.9G129000, Sevir.9G132800, Sevir.9G134400, Sevir.9G135300, Sevir.9G135600, Sevir.9G137500, Sevir.9G138400,
Sevir.9G142200, Sevir.9G145900, Sevir.9G151600, Sevir.9G151800, Sevir.9G152000, Sevir.9G152400, Sevir.9G154200, Sevir.9G160600, Sevir.9G163500, Sevir.9G163900, Sevir.9G171200, Sevir.9G174100, Sevir.9G179100, Sevir.9G179700, Sevir.9G182500, Sevir.9G188100, Sevir.9G189300, Sevir.9G189600, Sevir.9G191400, Sevir.9G195400, Sevir.9G196500, Sevir.9G198300, Sevir.9G199300, Sevir.9G201400, Sevir.9G201600,
Sevir.9G201700, Sevir.9G202100, Sevir.9G202300, Sevir.9G202400, Sevir.9G203700, Sevir.9G205300, Sevir.9G205900, Sevir.9G207700, Sevir.9G212500, Sevir.9G212700, Sevir.9G213900, Sevir.9G214000, Sevir.9G214200, Sevir.9G214500, Sevir.9G214800, Sevir.9G215900, Sevir.9G216200, Sevir.9G222400, Sevir.9G225300, Sevir.9G226900, Sevir.9G228400, Sevir.9G229100, Sevir.9G229200, Sevir.9G233300, Sevir.9G236700,
Sevir.9G239000, Sevir.9G239500, Sevir.9G240100, Sevir.9G240500, Sevir.9G242500, Sevir.9G245100, Sevir.9G246300, Sevir.9G254500, Sevir.9G254700, Sevir.9G257100, Sevir.9G259500, Sevir.9G262000, Sevir.9G263400, Sevir.9G268100, Sevir.9G284800, Sevir.9G289600, Sevir.9G291600, Sevir.9G296900, Sevir.9G301800, Sevir.9G304200, Sevir.9G308000, Sevir.9G309400, Sevir.9G310700, Sevir.9G311300, Sevir.9G311800,
Sevir.9G314700, Sevir.9G317600, Sevir.9G320100, Sevir.9G320200, Sevir.9G321800, Sevir.9G322200, Sevir.9G328100, Sevir.9G334700, Sevir.9G334900, Sevir.9G335000, Sevir.9G335100, Sevir.9G336100, Sevir.9G341200, Sevir.9G341300, Sevir.9G342900, Sevir.9G345200, Sevir.9G347500, Sevir.9G349700, Sevir.9G355100, Sevir.9G356300, Sevir.9G366700, Sevir.9G367300, Sevir.9G380700, Sevir.9G385500, Sevir.9G387100,
Sevir.9G387200, Sevir.9G388600, Sevir.9G388700, Sevir.9G389500, Sevir.9G394300, Sevir.9G396000, Sevir.9G396200, Sevir.9G398000, Sevir.9G399500, Sevir.9G400700, Sevir.9G402800, Sevir.9G404500, Sevir.9G406500, Sevir.9G406800, Sevir.9G408200, Sevir.9G409800, Sevir.9G410900, Sevir.9G412500, Sevir.9G415400, Sevir.9G415500, Sevir.9G416600, Sevir.9G416900, Sevir.9G418600, Sevir.9G419000, Sevir.9G419100,
Sevir.9G420700, Sevir.9G420800, Sevir.9G424400, Sevir.9G427700, Sevir.9G428200, Sevir.9G429700, Sevir.9G430900, Sevir.9G433100, Sevir.9G436400, Sevir.9G438400, Sevir.9G439100, Sevir.9G439900, Sevir.9G441000, Sevir.9G442100, Sevir.9G442200, Sevir.9G444500, Sevir.9G446500, Sevir.9G447700, Sevir.9G449100, Sevir.9G456100, Sevir.9G458200, Sevir.9G459400, Sevir.9G460300, Sevir.9G461400, Sevir.9G462700,
Sevir.9G464900, Sevir.9G465500, Sevir.9G466500, Sevir.9G467600, Sevir.9G467700, Sevir.9G470500, Sevir.9G470600, Sevir.9G470800, Sevir.9G471400, Sevir.9G472400, Sevir.9G474500, Sevir.9G477600, Sevir.9G485100, Sevir.9G489100, Sevir.9G493000, Sevir.9G493600, Sevir.9G493900, Sevir.9G494000, Sevir.9G497100, Sevir.9G499400, Sevir.9G500600, Sevir.9G502200, Sevir.9G505700, Sevir.9G505900, Sevir.9G506800,
Sevir.9G515500, Sevir.9G517100, Sevir.9G517400, Sevir.9G518100, Sevir.9G519900, Sevir.9G520300, Sevir.9G521800, Sevir.9G524100, Sevir.9G526100, Sevir.9G531000, Sevir.9G531200, Sevir.9G532100, Sevir.9G532500, Sevir.9G533000, Sevir.9G534200, Sevir.9G534400, Sevir.9G534500, Sevir.9G535200, Sevir.9G538300, Sevir.9G543000, Sevir.9G544100, Sevir.9G544700, Sevir.9G546100, Sevir.9G547200, Sevir.9G547300,
Sevir.9G547600, Sevir.9G548100, Sevir.9G549000, Sevir.9G550900, Sevir.9G554200, Sevir.9G555800, Sevir.9G561700, Sevir.9G561800, Sevir.9G562200, Sevir.9G564800, Sevir.9G564900, Sevir.9G566600, Sevir.9G567000, Sevir.9G571000, Sevir.9G575700, Sevir.9G579400, Sevir.9G579500, Sevir.9G583700, Sevir.J000200, Sevir.J001400
